L-serine biosynthesis in Echidnella lutea

Class: Amino-acid biosynthesis. Proteins placed by automatic annotation (unreviewed entries).

Sub-pathway: L-serine from 3-phospho-D-glycerate
Step 1 of 3: phosphoglycerate dehydrogenase (EC 1.1.1.95); 2-oxoglutarate reductase (EC 1.1.1.399). Genes: SAMN05421640_1249 (A0A239HCX8)
  (2R)-3-phosphoglycerate + NAD(+) = 3-phosphooxypyruvate + NADH + H(+) [RHEA:12641]
  (R)-2-hydroxyglutarate + NAD(+) = 2-oxoglutarate + NADH + H(+) [RHEA:49612]
Step 2 of 3: phosphoserine transaminase (EC 2.6.1.52). Genes: SAMN05421640_1251 (A0A239HDG0)
  O-phospho-L-serine + 2-oxoglutarate = 3-phosphooxypyruvate + L-glutamate [RHEA:14329]
  4-(phosphooxy)-L-threonine + 2-oxoglutarate = (R)-3-hydroxy-2-oxo-4-phosphooxybutanoate + L-glutamate [RHEA:16573]
